Pathway: Teichoic acid biosynthesis - Bartonella henselae Houston-1
KEGG pathway bhe00552
Organism: Bartonella henselae Houston-1 (Prokaryotes > Bacteria > Alphaproteobacteria > Bartonella)
Genes are placed on KEGG's reference pathway by orthology. The organism may not use every step.
Class: Metabolism > Glycan biosynthesis and metabolism

[Reactions]
- di-trans,poly-cis-Undecaprenyl diphosphate => di-trans,poly-cis-Undecaprenyl phosphate. di-trans,poly-cis-Undecaprenyl diphosphate + H2O <=> di-trans,poly-cis-Undecaprenyl phosphate + Orthophosphate (R05627, EC 3.6.1.27). Catalysed by undecaprenyl-diphosphatase: BH05330.
